# Protein biosynthesis > ribosome biogenesis > large ribosomal subunit (LSU) > LSU processome > 60S ribosomal subunit cytoplasmic maturation > elongation-factor-like regulatory GTPase (Efl1)

Organism: Olea europaea
Source: MapMan bin assignment (PLAZA 5.0)

Genes assigned to this bin (1):
- Oeu051478.1

Identifier: 17.1.2.2.3.4
Parent bin: Protein biosynthesis > ribosome biogenesis > large ribosomal subunit (LSU) > LSU processome > 60S ribosomal subunit cytoplasmic maturation
